XMP biosynthesis via salvage pathway in Martelella alba

Class: Purine metabolism. Proteins placed by automatic annotation (unreviewed entries).

Sub-pathway: XMP from xanthine
Step 1 of 1: xanthine phosphoribosyltransferase (EC 2.4.2.22); hypoxanthine phosphoribosyltransferase (EC 2.4.2.8). Genes: gpt (FJU08_14215, A0A506U536)
  XMP + diphosphate = xanthine + 5-phospho-alpha-D-ribose 1-diphosphate [RHEA:10800]
  GMP + diphosphate = guanine + 5-phospho-alpha-D-ribose 1-diphosphate [RHEA:25424]
  IMP + diphosphate = hypoxanthine + 5-phospho-alpha-D-ribose 1-diphosphate [RHEA:17973]
